Organism: Streptomyces benahoarensis. Proteins placed by automatic annotation (unreviewed entries).

Sub-pathway: UDP from UMP (UMPK route)
Step 1 of 1: UMP kinase (EC 2.7.4.22). Genes: pyrH (FNZ23_17950, A0A553Z8N8)
  UMP + ATP = UDP + ADP [RHEA:24400]

Sub-pathway: CTP from UDP
Step 2 of 2: CTP synthase (glutamine hydrolyzing) (EC 6.3.4.2). Genes: FNZ23_03475 (A0A553ZQ36)
  UTP + L-glutamine + ATP + H2O = CTP + L-glutamate + ADP + phosphate + 2 H(+) [RHEA:26426]

Pathway: CTP biosynthesis via de novo pathway (pyrimidine metabolism) in Streptomyces benahoarensis.
